Aminoacyl-tRNA synthetases in Miniphocaeibacter halophilus AMB 01

Genome GCF_016458825.1 (Tissierellia); 21 of 26 orthologous groups present.

- AsnS, Aspartyl/asparaginyl-tRNA synthetase (COG0017; EC 6.1.1.22): JFY71_RS09510 (WP_243660552.1, 461 aa)
  tRNA(Asn) + L-asparagine + ATP = L-asparaginyl-tRNA(Asn) + AMP + diphosphate + H(+)
- ArgS, Arginyl-tRNA synthetase (COG0018; EC 6.1.1.19): JFY71_RS09570 (WP_243660564.1, 565 aa)
  tRNA(Arg) + L-arginine + ATP = L-arginyl-tRNA(Arg) + AMP + diphosphate
- AspS, Aspartyl-tRNA synthetase (COG0173; EC 6.1.1.12): JFY71_RS09605 (WP_243660571.1, 590 aa)
  tRNA(Asp) + L-aspartate + ATP = L-aspartyl-tRNA(Asp) + AMP + diphosphate
- CysS, Cysteinyl-tRNA synthetase (COG0215; EC 6.1.1.16): JFY71_RS03060 (WP_243661578.1, 468 aa)
  tRNA(Cys) + L-cysteine + ATP = L-cysteinyl-tRNA(Cys) + AMP + diphosphate
- GatA, Asp-tRNAAsn/Glu-tRNAGln amidotransferase A subunit or related amidase (COG0154; EC 6.3.5.7): JFY71_RS10730 (WP_243660776.1, 466 aa)
  L-glutamyl-tRNA(Gln) + L-glutamine + ATP + H2O = L-glutaminyl-tRNA(Gln) + L-glutamate + ADP + phosphate + H(+)
- GatB, Asp-tRNAAsn/Glu-tRNAGln amidotransferase B subunit (COG0064): JFY71_RS10725 (WP_243660775.1, 475 aa)
- GatC, Asp-tRNAAsn/Glu-tRNAGln amidotransferase C subunit (COG0721): JFY71_RS10735 (WP_243660777.1, 94 aa)
- GlyS, Glycyl-tRNA synthetase beta subunit (COG0751; EC 6.1.1.14): JFY71_RS10350 (WP_243660710.1, 510 aa)
  tRNA(Gly) + glycine + ATP = glycyl-tRNA(Gly) + AMP + diphosphate
- GRS1, Glycyl-tRNA synthetase (COG0423; EC 6.1.1.14): JFY71_RS10755 (WP_243660781.1, 464 aa)
  tRNA(Gly) + glycine + ATP = glycyl-tRNA(Gly) + AMP + diphosphate
- HisS, Histidyl-tRNA synthetase (COG0124; EC 6.1.1.21): JFY71_RS10595 (WP_243660757.1, 433 aa)
  tRNA(His) + L-histidine + ATP = L-histidyl-tRNA(His) + AMP + diphosphate + H(+)
- IleS, Isoleucyl-tRNA synthetase (COG0060; EC 6.1.1.5): JFY71_RS02660 (WP_243661503.1, 1032 aa)
  tRNA(Ile) + L-isoleucine + ATP = L-isoleucyl-tRNA(Ile) + AMP + diphosphate
- LeuS, Leucyl-tRNA synthetase (COG0495; EC 6.1.1.4): JFY71_RS09875 (WP_243660623.1, 803 aa)
  tRNA(Leu) + L-leucine + ATP = L-leucyl-tRNA(Leu) + AMP + diphosphate
- LysU, Lysyl-tRNA synthetase (class II) (COG1190; EC 6.1.1.6): JFY71_RS11815 (WP_243660974.1, 497 aa)
  tRNA(Lys) + L-lysine + ATP = L-lysyl-tRNA(Lys) + AMP + diphosphate
- MetG, Methionyl-tRNA synthetase (COG0143; EC 6.1.1.10): JFY71_RS00165 (WP_243661028.1, 650 aa)
  tRNA(Met) + L-methionine + ATP = L-methionyl-tRNA(Met) + AMP + diphosphate
- PheS, Phenylalanyl-tRNA synthetase alpha subunit (COG0016; EC 6.1.1.20): JFY71_RS09545 (WP_243660559.1, 340 aa)
  tRNA(Phe) + L-phenylalanine + ATP = L-phenylalanyl-tRNA(Phe) + AMP + diphosphate + H(+)
- PheT, Phenylalanyl-tRNA synthetase beta subunit (COG0072; EC 6.1.1.20): JFY71_RS09550 (WP_243660560.1, 792 aa)
  tRNA(Phe) + L-phenylalanine + ATP = L-phenylalanyl-tRNA(Phe) + AMP + diphosphate + H(+)
- ProS, Prolyl-tRNA synthetase (COG0442; EC 6.1.1.15): JFY71_RS03115 (WP_243661589.1, 580 aa)
  tRNA(Pro) + L-proline + ATP = L-prolyl-tRNA(Pro) + AMP + diphosphate
- SerS, Seryl-tRNA synthetase (COG0172; EC 6.1.1.11): JFY71_RS07700 (WP_243660228.1, 424 aa)
  (1) tRNA(Ser) + L-serine + ATP = L-seryl-tRNA(Ser) + AMP + diphosphate + H(+). (2) tRNA(Sec) + L-serine + ATP = L-seryl-tRNA(Sec) + AMP + diphosphate + H(+)
- TrpS, Tryptophanyl-tRNA synthetase (COG0180; EC 6.1.1.2): JFY71_RS09800 (WP_243660608.1, 330 aa)
  tRNA(Trp) + L-tryptophan + ATP = L-tryptophyl-tRNA(Trp) + AMP + diphosphate + H(+)
- TyrS, Tyrosyl-tRNA synthetase (COG0162; EC 6.1.1.1): JFY71_RS00965 (WP_243661181.1, 415 aa)
  tRNA(Tyr) + L-tyrosine + ATP = L-tyrosyl-tRNA(Tyr) + AMP + diphosphate + H(+)
- ThrS, Threonyl-tRNA synthetase (COG0441; EC 6.1.1.3): JFY71_RS10590 (WP_243660756.1, 635 aa)
  tRNA(Thr) + L-threonine + ATP = L-threonyl-tRNA(Thr) + AMP + diphosphate + H(+)
Not found in this genome: AlaS (COG0013), GlyQ (COG0752), LysS (COG1384), SepRS (COG2024), ValS (COG0525)
